Biotin metabolism - Profundibacter amoris
KEGG pathway pamo00780
Organism: Profundibacter amoris (Prokaryotes > Bacteria > Alphaproteobacteria > Profundibacter)
Genes are placed on KEGG's reference pathway by orthology. The organism may not use every step.
Only part of this genome's gene assignments is listed here.
Class: Metabolism > Metabolism of cofactors and vitamins

## Pimeloyl-ACP biosynthesis, BioC-BioH pathway, malonyl-ACP => pimeloyl-ACP (module M00572, partly present)
Step 1: Malonyl-[acyl-carrier protein] => Malonyl-[acp] methyl ester. Reaction R09543.
Step 2: Malonyl-[acp] methyl ester => 3-Ketoglutaryl-[acp] methyl ester. Malonyl-[acp] methyl ester + Malonyl-[acyl-carrier protein] <=> 3-Ketoglutaryl-[acp] methyl ester + CO2 + Acyl-carrier protein (R10115, EC 2.3.1.179, 2.3.1.41). Catalysed by 3-oxoacyl-[acyl-carrier-protein] synthase I: BAR1_03285; 3-oxoacyl-[acyl-carrier-protein] synthase II: fabF (BAR1_06360).
Step 3: 3-Ketoglutaryl-[acp] methyl ester => 3-Hydroxyglutaryl-[acp] methyl ester. 3-Ketoglutaryl-[acp] methyl ester + NADPH + H+ <=> 3-Hydroxyglutaryl-[acp] methyl ester + NADP+ (R10116, EC 1.1.1.100). Catalysed by 3-oxoacyl-[acyl-carrier protein] reductase: fabG (BAR1_06335).
Step 4: 3-Hydroxyglutaryl-[acp] methyl ester => Enoylglutaryl-[acp] methyl ester. 3-Hydroxyglutaryl-[acp] methyl ester <=> Enoylglutaryl-[acp] methyl ester + H2O (R10117, EC 4.2.1.59). Catalysed by 3-hydroxyacyl-[acyl-carrier-protein] dehydratase: fabZ (BAR1_08795).
Step 5: Enoylglutaryl-[acp] methyl ester => Glutaryl-[acp] methyl ester. Enoylglutaryl-[acp] methyl ester + NADPH + H+ <=> Glutaryl-[acp] methyl ester + NADP+ (R10118, EC 1.3.1.10). Catalysed by enoyl-[acyl-carrier protein] reductase I: BAR1_03280, fabI (BAR1_09835).
Step 6: Glutaryl-[acp] methyl ester => 3-Ketopimeloyl-[acp] methyl ester. Glutaryl-[acp] methyl ester + Malonyl-[acyl-carrier protein] <=> 3-Ketopimeloyl-[acp] methyl ester + CO2 + Acyl-carrier protein (R10119, EC 2.3.1.179, 2.3.1.41). Catalysed by 3-oxoacyl-[acyl-carrier-protein] synthase I: BAR1_03285; 3-oxoacyl-[acyl-carrier-protein] synthase II: fabF.
Step 7: 3-Ketopimeloyl-[acp] methyl ester => 3-Hydroxypimeloyl-[acp] methyl ester. 3-Ketopimeloyl-[acp] methyl ester + NADPH + H+ <=> 3-Hydroxypimeloyl-[acp] methyl ester + NADP+ (R10120, EC 1.1.1.100). Catalysed by 3-oxoacyl-[acyl-carrier protein] reductase: fabG.
Step 8: 3-Hydroxypimeloyl-[acp] methyl ester => Enoylpimeloyl-[acp] methyl ester. 3-Hydroxypimeloyl-[acp] methyl ester <=> Enoylpimeloyl-[acp] methyl ester + H2O (R10121, EC 4.2.1.59). Catalysed by 3-hydroxyacyl-[acyl-carrier-protein] dehydratase: fabZ.
Step 9: Enoylpimeloyl-[acp] methyl ester => Pimeloyl-[acyl-carrier protein] methyl ester. Enoylpimeloyl-[acp] methyl ester + NADPH + H+ <=> Pimeloyl-[acyl-carrier protein] methyl ester + NADP+ (R10122, EC 1.3.1.10). Catalysed by enoyl-[acyl-carrier protein] reductase I: BAR1_03280, fabI.
Step 10: Pimeloyl-[acyl-carrier protein] methyl ester => Pimeloyl-[acyl-carrier protein]. Reaction R09725.

## Further reactions
* Biotin => Biotinyl-5'-AMP. ATP + Biotin <=> Diphosphate + Biotinyl-5'-AMP (R01074, EC 6.3.4.15). Catalysed by BirA family transcriptional regulator, biotin operon repressor / biotin---[acetyl-CoA-carboxylase] ligase: BAR1_05225.
* Biotinyl-5'-AMP => Holo-[carboxylase]. Biotinyl-5'-AMP + Apo-[carboxylase] <=> AMP + Holo-[carboxylase] (R05145, EC 6.3.4.15). Catalysed by BirA family transcriptional regulator, biotin operon repressor / biotin---[acetyl-CoA-carboxylase] ligase: BAR1_05225.
